Pathway: Wnt signaling pathway - Poeciliopsis prolifica (blackstripe livebearer)
KEGG pathway pprl04310
Organism: Poeciliopsis prolifica (blackstripe livebearer) (Eukaryotes > Animals > Fishes > other Teleostei)
The steps and any description are KEGG's general ones. This genome's genes are matched to them by orthology.
Class: Environmental Information Processing > Signal transduction

Interactions and regulation (reference wiring, genes placed by orthology)
* rspo1 group (rspo1, rspo3, 129372629 [RSPO2], 129368991 [RSPO3]) is linked to lgr4/lgr6/129352864 [LGR5] (relation type not given).
* rspo1 group inhibits 129368439 [RNF43] and znrf3.
* znrf3 inhibits fzd3a group (fzd3a, fzd4, fzd8a, fzd9b, fzd10, 129364197 [FZD3], 129353127 [FZD5_8], 129367632 [FZD6], 129360943 [FZD1_7], 129378904 [FZD1_7]).
* fzd3a group acts indirectly on dvl2/129359242 [DVL].
* dvl2/129359242 [DVL] inhibits gsk3ba.
* dvl2/129359242 [DVL] binds csnk2a2b group (csnk2a2b, csnk2b, 129356383 [CSNK2A], 129356650 [CSNK2A], 129358452 [CSNK2A], 129371380 [CSNK2A], 129371553 [CSNK2B]).
* gsk3ba binds 129355831 [FRAT2].
* gsk3ba inhibits ctnnb1/129378544 [CTNNB1] by phosphorylation.
* 129355831 [FRAT2] binds dvl2/129359242 [DVL].
* ctnnb1/129378544 [CTNNB1] activates tcf7 group (tcf7, tcf7l1b, tcf7l2, lef1, 129379828 [TCF7L1]).
* tcf7 group induces expression of myca/129352704 [MYC]/129356143 [MYC], jun/129355050 [JUN]/129361914 [JUN], ccnd1/ccnd3/129360033 [CCND2] and ppardb.
* 129368439 [RNF43] inhibits fzd3a group.
* notum1a/notum2/notum1b inhibits wnt3a group (wnt3a, wnt3, wnt4, wnt4b, wnt5a, wnt5b, wnt6b, wnt7aa, wnt7bb, wnt7ab, wnt7ba, wnt9b, wnt9a, wnt10a, wnt10b, wnt11, wnt16, wnt1, 129363030 [WNT8]).
* wnt3a group activates fzd3a group and lrp6/lrp5.
* lrp6/lrp5 binds fzd3a group.
* serpinf1 inhibits lrp6/lrp5.
* sfrp1a group (sfrp1a, sfrp2l, sfrp2, frzb, sfrp5) inhibits wnt3a group and fzd3a group.
* prkacaa group (prkacaa, prkacba, 129365798 [PKA], 129366903 [PKA]) binds psen1.
* prkacaa group inhibits gsk3ba.
* prkacaa group phosphorylates ctnnb1/129378544 [CTNNB1].
* psen1 activates ctnnb1/129378544 [CTNNB1].
* csnk1a1 binds axin1/129376858 [AXIN1] and ctnnb1/129378544 [CTNNB1].
* axin1/129376858 [AXIN1] binds csnk1e/129363846 [CSNK1E], dvl2/129359242 [DVL], gsk3ba, apc2 and ctnnb1/129378544 [CTNNB1].
* apc2 binds ctnnb1/129378544 [CTNNB1] and dvl2/129359242 [DVL].
* map3k7/129374872 [MAP3K7] phosphorylates nlk2/nlk1.
* nlk2/nlk1 inhibits tcf7 group by phosphorylation.
* sirt1 inhibits ctnnb1/129378544 [CTNNB1].
* chd8 inhibits ctnnb1/129378544 [CTNNB1].
* ruvbl1 binds tcf7 group and ctnnb1/129378544 [CTNNB1].
* ep300b group (ep300b, crebbpb, crebbpa, ep300a) binds tcf7 group.
* 129351358 [DKK1_2_4] inhibits lrp6/lrp5.
* sost inhibits lrp6/lrp5.
* bambia activates lrp6/lrp5 and fzd3a group by binding.
* bambia activates dvl2/129359242 [DVL].
* apcdd1l/129378062 [APCDD1] inhibits wnt3a group and lrp6/lrp5.
* nkd1/nkd2b activates dvl2/129359242 [DVL].
* nkd1/nkd2b inhibits dvl2/129359242 [DVL].
* dvl2/129359242 [DVL] acts indirectly on rac2 group (rac2, rac3b, 129352237 [RAC1], 129352260 [RAC1], 129352261 [RAC1], 129363316 [RAC1]).
* dvl2/129359242 [DVL] binds 129361485 [VANGL] and prickle2b group (prickle2b, prickle1a, prickle3, prickle1b, 129370232 [PRICKLE]).
* prickle2b group binds 129361485 [VANGL].
* rac2 group activates mapk8a group (mapk8a, mapk9, mapk10, 129377482 [JNK]).
* senp2 inhibits dvl2/129359242 [DVL].
* tp53 acts indirectly on siah1.
* siah1 binds cacybp and ctnnb1/129378544 [CTNNB1].
* cacybp binds skp1/129355312 [SKP1].
* skp1/129355312 [SKP1] binds tbl1x/tbl1xr1b/tbl1xr1a.
* tbl1x/tbl1xr1b/tbl1xr1a binds apc2.
* tbl1x/tbl1xr1b/tbl1xr1a ubiquitinates ctnnb1/129378544 [CTNNB1].
* apc2 binds skp1/129355312 [SKP1].
* 129362686 [FBXW1_11] ubiquitinates ctnnb1/129378544 [CTNNB1].
* 129362686 [FBXW1_11] binds skp1/129355312 [SKP1].
* ctnnbip1 inhibits ctnnb1/129378544 [CTNNB1].
* sox17 inhibits tcf7 group.
* ctbp1 group (ctbp1, 129354331 [CTBP], 129360435 [CTBP], 129367875 [CTBP]) inhibits tcf7 group.
* ctnnd2b/ctnnd2a inhibits tcf7 group.
* rhoab group (rhoab, 129356262 [RHOA], 129371678 [RHOA], 129372357 [RHOA], 129372361 [RHOA]) acts indirectly on mapk8a group.
* rhoab group dissociates from daam2/daam1a/129351219 [DAAM].
* rhoab group activates rock2a/129375452 [ROCK2].
* daam2/daam1a/129351219 [DAAM] binds dvl2/129359242 [DVL].
* wnt11 activates fzd3a group.
* fzd3a group binds gpc4, ror1 and ryk.
* invs binds dvl2/129359242 [DVL].
* wnt5a/wnt5b activates fzd3a group.
* fzd3a group acts indirectly on plcb2 group (plcb2, plcb1l, plcb3, 129353933 [PLCB], 129369014 [PLCB]).
* plcb2 group is linked to camk2g2 group (camk2g2, camk2b1, camk2a, camk2d1, camk2b2, 129368016 [CAMK2]), ppp3cb group (ppp3cb, ppp3ca, ppp3cca, ppp3ccb, 129373234 [PPP3C], 129359663 [PPP3R]) and prkcab group (prkcab, prkcaa, prkcbb, prkcg, 129353719 [PRKCB]) via Calcium cation.
* ppp3cb group dephosphorylates nfatc1 group (nfatc1, nfatc2a, nfatc4, 129367640 [NFATC1], 129372680 [NFATC2], 129362891 [NFATC3], 129364067 [NFATC3]).

Genes
* wnt3a (129361969): wingless-type MMTV integration site family, member 3 [K00312]
* wnt3 (129367981): wingless-type MMTV integration site family, member 3 [K00312]
* wnt4 (129354494): wingless-type MMTV integration site family, member 4 [K00408]
* wnt4b (129371569): wingless-type MMTV integration site family, member 4 [K00408]
* wnt5a (129370193): wingless-type MMTV integration site family, member 5 [K00444]
* wnt5b (129375567): wingless-type MMTV integration site family, member 5 [K00444]
* wnt6b (129361481): wingless-type MMTV integration site family, member 6 [K00445]
* wnt7aa (129358192): wingless-type MMTV integration site family, member 7 [K00572]
* wnt7bb (129364398): wingless-type MMTV integration site family, member 7 [K00572]
* wnt7ab (129370446): wingless-type MMTV integration site family, member 7 [K00572]
* wnt7ba (129376147): wingless-type MMTV integration site family, member 7 [K00572]
* 129363030: protein Wnt-8a-like [K00714]
* wnt9b (129352485): wingless-type MMTV integration site family, member 9 [K01064]
* wnt9a (129362252): wingless-type MMTV integration site family, member 9 [K01064]
* wnt10a (129361471): wingless-type MMTV integration site family, member 10 [K01357]
* wnt10b (129372575): wingless-type MMTV integration site family, member 10 [K01357]
* wnt11 (129368783): wingless-type MMTV integration site family, member 11 [K01384]
* wnt16 (129351876): wingless-type MMTV integration site family, member 16 [K01558]
* apc2 (129375779): adenomatosis polyposis coli protein [K02085]
* ctnnb1 (129367689): catenin beta 1 [K02105]
* 129378544: catenin beta 1 [K02105]
* axin1 (129352559): axin 1 [K02157]
* 129376858: axin 1 [K02157]
* 129351358: dickkopf-related protein 2-like [K02165]
* sfrp1a (129351612): secreted frizzled-related protein 1 [K02166]
* sfrp2l (129358656): secreted frizzled-related protein 2 [K02176]
* sfrp2 (129376792): secreted frizzled-related protein 2 [K02176]
* sfrp5 (129360121): secreted frizzled-related protein 5 [K02222]
* 129364197: frizzled 3 [K02329]
* fzd3a (129369240): frizzled 3 [K02329]
* 129359242: segment polarity protein dishevelled homolog DVL-3 isoform X1 [K02353]
* dvl2 (129379426): segment polarity protein dishevelled homolog DVL-2 [K02353]
* fzd4 (129359025): frizzled-4 [K02354]
* 129353127: frizzled-8-like [K02375]
* fzd8a (129364942): frizzled-8a [K02375]
* 129367632: frizzled 6 [K02376]
* 129360943: frizzled-7-A-like [K02432]
* 129378904: frizzled-7-A-like [K02432]
* tcf7 (129373420): transcription factor 7 [K02620]
* prkcab (129363528): protein kinase C alpha type isoform X1 [K02677; EC 2.7.11.13]
* prkcaa (129367238): protein kinase C, alpha, a isoform X1 [K02677; EC 2.7.11.13]
* fzd9b (129359375): frizzled-9b [K02842]
* fzd10 (129373127): frizzled-10 [K02842]
* lrp6 (129351883): low density lipoprotein receptor-related protein 5/6 [K03068]
* lrp5 (129379108): low density lipoprotein receptor-related protein 5/6 [K03068]
* gsk3ba (129360974): glycogen synthase kinase-3 beta isoform X1 [K03083; EC 2.7.11.26]
* 129355312: S-phase kinase-associated protein 1 [K03094]
* skp1 (129373425): LOW QUALITY PROTEIN: S-phase kinase-associated protein 1 [K03094]
* 129355831: frequently rearranged in advanced T-cell lymphomas 2 [K03096]
* 129356383: casein kinase II subunit alpha'-like [K03097; EC 2.7.11.1]
* 129356650: casein kinase II subunit alpha'-like [K03097; EC 2.7.11.1]
* 129358452: casein kinase II subunit alpha-like isoform X1 [K03097; EC 2.7.11.1]
* csnk2a2b (129365877): casein kinase II subunit alpha' [K03097; EC 2.7.11.1]
* 129371380: casein kinase II subunit alpha [K03097; EC 2.7.11.1]
* csnk2b (129354187): casein kinase II subunit beta [K03115]
* 129371553: casein kinase II subunit beta-like [K03115]
* wnt1 (129372570): wingless-type MMTV integration site family, member 1 [K03209]
* nkd1 (129364169): naked cuticle [K03213]
* nkd2b (129371464): naked cuticle [K03213]
* senp2 (129365356): sentrin-specific protease 2 [K03345; EC 3.4.22.68]
* 129362686: F-box and WD-40 domain protein 1/11 [K03362]
* rbx1 (129363787): E3 ubiquitin-protein ligase RBX1 [K03868; EC 2.3.2.32]
* 129352864: leucine-rich repeat-containing G protein-coupled receptor 5 [K04308]
* lgr4 (129369674): leucine-rich repeat-containing G protein-coupled receptor 4 [K04309]
* prkacaa (129363168): protein kinase, cAMP-dependent, catalytic, alpha, genome duplicate a isoform X1 [K04345; EC 2.7.11.11]
* 129365798: cAMP-dependent protein kinase catalytic subunit beta-like [K04345; EC 2.7.11.11]
* 129366903: cAMP-dependent protein kinase catalytic subunit alpha [K04345; EC 2.7.11.11]
* prkacba (129371377): protein kinase, cAMP-dependent, catalytic, beta a isoform X1 [K04345; EC 2.7.11.11]
* ppp3cb (129362595): serine/threonine-protein phosphatase 2B catalytic subunit beta isoform isoform X1 [K04348; EC 3.1.3.16]
* ppp3ca (129368452): serine/threonine-protein phosphatase 2B catalytic subunit alpha isoform isoform X1 [K04348; EC 3.1.3.16]
* ppp3cca (129373016): protein phosphatase 3, catalytic subunit, gamma isozyme, a isoform X1 [K04348; EC 3.1.3.16]
* 129373234: protein phosphatase 3 catalytic subunit alpha isoform X1 [K04348; EC 3.1.3.16]
* ppp3ccb (129379730): protein phosphatase 3, catalytic subunit, gamma isozyme, b isoform X1 [K04348; EC 3.1.3.16]
* 129352704: LOW QUALITY PROTEIN: transcriptional regulator Myc-B-like [K04377]
* 129356143: LOW QUALITY PROTEIN: transcriptional regulator Myc-like [K04377]
* myca (129364770): transcriptional regulator Myc-A [K04377]
* 129352237: ras-related C3 botulinum toxin substrate 1-like isoform X1 [K04392]
* 129352260: ras-related C3 botulinum toxin substrate 1-like isoform X1 [K04392]
* 129352261: ras-related C3 botulinum toxin substrate 1-like [K04392]
* 129363316: ras-related C3 botulinum toxin substrate 1 [K04392]
* map3k7 (129369039): mitogen-activated protein kinase kinase kinase 7 isoform X1 [K04427; EC 2.7.11.25]
* 129374872: mitogen-activated protein kinase kinase kinase 7-like isoform X1 [K04427; EC 2.7.11.25]
* mapk8a (129359549): mitogen-activated protein kinase 8 isoform X1 [K04440; EC 2.7.11.24]
* mapk9 (129362518): mitogen-activated protein kinase 9 isoform X1 [K04440; EC 2.7.11.24]
* mapk10 (129374084): mitogen-activated protein kinase 10 isoform X1 [K04440; EC 2.7.11.24]
* 129377482: mitogen-activated protein kinase 8 isoform X1 [K04440; EC 2.7.11.24]
* 129367640: nuclear factor of activated T-cells, cytoplasmic 1-like [K04446]
* nfatc1 (129375811): nuclear factor of activated T-cells, cytoplasmic 1 isoform X1 [K04446]
* 129355050: transcription factor AP-1 [K04448]
* 129361914: transcription factor AP-1 [K04448]
* jun (129378374): transcription factor AP-1 [K04448]
* tp53 (129354903): cellular tumor antigen p53 [K04451]
* nlk2 (129369982): serine/threonine-protein kinase NLK [K04468; EC 2.7.11.24]
* nlk1 (129373829): nemo-like kinase, type 1 [K04468; EC 2.7.11.24]
* tcf7l1b (129371953): transcription factor 7-like 1 [K04490]
* 129379828: transcription factor 7-like 1 [K04490]
* tcf7l2 (129367839): transcription factor 7-like 2 [K04491]
* lef1 (129351107): lymphoid enhancer-binding factor 1 [K04492]
* ctnnbip1 (129372541): beta-catenin-interacting protein 1 (inhibitor of beta-catenin and Tcf-4) [K04493]
* chd8 (129361921): chromodomain helicase DNA binding protein 8 [K04494; EC 5.6.2.-]
* sox17 (129364773): transcription factor SOX17 (SOX group F) [K04495]
* 129354331: LOW QUALITY PROTEIN: C-terminal-binding protein 1-like [K04496; EC 1.1.1.428]
* 129360435: LOW QUALITY PROTEIN: C-terminal-binding protein 1-like [K04496; EC 1.1.1.428]
* ctbp1 (129362480): LOW QUALITY PROTEIN: C-terminal-binding protein 1 [K04496; EC 1.1.1.428]
* 129367875: uncharacterized protein LOC129367875 isoform X1 [K04496; EC 1.1.1.428]
* ep300b (129363145): E1A/CREB-binding protein [K04498; EC 2.3.1.48]
* crebbpb (129363339): E1A/CREB-binding protein [K04498; EC 2.3.1.48]
* crebbpa (129366844): E1A/CREB-binding protein [K04498; EC 2.3.1.48]
* ep300a (129377487): E1A/CREB-binding protein [K04498; EC 2.3.1.48]
* ruvbl1 (129358296): ruvB-like 1 [K04499; EC 5.6.2.4]
* ccnd1 (129353217): G1/S-specific cyclin-D1 [K04503]
* ppardb (129372366): peroxisome proliferator-activated receptor delta [K04504]
* psen1 (129377441): presenilin-1 isoform X1 [K04505; EC 3.4.23.-]
* siah1 (129363518): E3 ubiquitin-protein ligase SIAH1 [K04506; EC 2.3.2.27]
* cacybp (129362020): calcyclin binding protein [K04507]
* tbl1x (129360886): transducin (beta)-like 1 [K04508]
* tbl1xr1b (129362040): transducin (beta)-like 1 [K04508]
* tbl1xr1a (129379687): transducin (beta)-like 1 [K04508]
* 129361485: vang-like protein 1 [K04510]
* prickle2b (129356951): prickle [K04511]
* prickle1a (129360189): prickle [K04511]
* prickle3 (129370130): prickle [K04511]
* 129370232: prickle [K04511]
* prickle1b (129375487): prickle [K04511]
* 129351219: disheveled-associated activator of morphogenesis 1-like isoform X1 [K04512]
* daam2 (129365141): disheveled-associated activator of morphogenesis 2 isoform X1 [K04512]
* daam1a (129374805): disheveled-associated activator of morphogenesis 1 [K04512]
* 129356262: transforming protein RhoA [K04513]
* rhoab (129371655): rho-related GTP-binding protein RhoA-B [K04513]
* 129371678: rho-related GTP-binding protein RhoA-C [K04513]
* 129372357: rho-related GTP-binding protein RhoA-D isoform X1 [K04513]
* 129372361: rho-related GTP-binding protein RhoA-B-like [K04513]
* camk2g2 (129359527): calcium/calmodulin-dependent protein kinase type II subunit gamma isoform X1 [K04515; EC 2.7.11.17]
* camk2b1 (129366123): calcium/calmodulin-dependent protein kinase (CaM kinase) II beta 1 isoform X1 [K04515; EC 2.7.11.17]
* 129368016: calcium/calmodulin-dependent protein kinase type II subunit gamma isoform X1 [K04515; EC 2.7.11.17]
* camk2a (129370564): calcium/calmodulin-dependent protein kinase type II subunit alpha [K04515; EC 2.7.11.17]
* camk2d1 (129376807): calcium/calmodulin-dependent protein kinase type II delta 1 chain isoform X1 [K04515; EC 2.7.11.17]
* camk2b2 (129379744): calcium/calmodulin-dependent protein kinase type II subunit beta isoform X1 [K04515; EC 2.7.11.17]
* celsr1a (129376116): cadherin EGF LAG seven-pass G-type receptor 1 isoform X1 [K04600]
* celsr2 (129355854): cadherin EGF LAG seven-pass G-type receptor 2 isoform X1 [K04601]
* celsr3 (129371828): cadherin EGF LAG seven-pass G-type receptor 3 [K04602]
* ror1 (129371861): inactive tyrosine-protein kinase transmembrane receptor ROR1 [K05122; EC 2.7.10.1]
* ryk (129375210): tyrosine-protein kinase RYK isoform X1 [K05128; EC 2.7.10.1]
* 129353933: 1-phosphatidylinositol 4,5-bisphosphate phosphodiesterase beta-1-like [K05858; EC 3.1.4.11]
* plcb2 (129365596): 1-phosphatidylinositol 4,5-bisphosphate phosphodiesterase beta-2 [K05858; EC 3.1.4.11]
* plcb1l (129369013): 1-phosphatidylinositol 4,5-bisphosphate phosphodiesterase beta-1 [K05858; EC 3.1.4.11]
* 129369014: 1-phosphatidylinositol 4,5-bisphosphate phosphodiesterase beta-4-like isoform X1 [K05858; EC 3.1.4.11]
* plcb3 (129373219): 1-phosphatidylinositol 4,5-bisphosphate phosphodiesterase beta-3 isoform X1 [K05858; EC 3.1.4.11]
* 129359663: calcineurin subunit B type 1 [K06268]
* rac2 (129366916): Ras-related C3 botulinum toxin substrate 2 [K07860]
* rac3b (129352230): Ras-related C3 botulinum toxin substrate 3 [K07861]
* gpc4 (129362651): glypican 4 [K08110]
* lgr6 (129372331): leucine-rich repeat-containing G protein-coupled receptor 6 [K08399]
* csnk1a1 (129354140): casein kinase I isoform X1 [K08957; EC 2.7.11.1]
* 129363846: casein kinase I [K08960; EC 2.7.11.1]
* csnk1e (129377874): casein kinase I isoform X1 [K08960; EC 2.7.11.1]
* 129360033: LOW QUALITY PROTEIN: G1/S-specific cyclin-D2-like [K10151]
* ccnd3 (129355918): G1/S-specific cyclin-D3 [K10152]
* bambia (129364944): BMP and activin membrane-bound inhibitor [K10162]
* sirt1 (129352652): NAD-dependent protein deacetylase sirtuin 1 [K11411; EC 2.3.1.286]
* 129368439: E3 ubiquitin-protein ligase RNF43 [K15694; EC 2.3.2.27]
* znrf3 (129366256): E3 ubiquitin-protein ligase ZNRF3 [K16273; EC 2.3.2.27]
* sost (129368070): sclerostin [K16834]
* 129372680: nuclear factor of activated T-cells, cytoplasmic 2-like [K17332]
* nfatc2a (129377174): nuclear factor of activated T-cells, cytoplasmic 2 isoform X1 [K17332]
* 129362891: nuclear factor of activated T-cells, cytoplasmic 3-like isoform X1 [K17333]
* 129364067: LOW QUALITY PROTEIN: nuclear factor of activated T-cells, cytoplasmic 3-like [K17333]
* nfatc4 (129378104): nuclear factor of activated T-cells, cytoplasmic 4 [K17334]
* rock2a (129365267): rho-associated protein kinase 2 [K17388; EC 2.7.11.39]
* 129375452: rho-associated protein kinase 2-like isoform X1 [K17388; EC 2.7.11.39]
* rspo1 (129371032): R-spondin 1 [K19471]
* serpinf1 (129370489): pigment epithelium-derived factor [K19614]
* invs (129371266): inversin isoform X1 [K19626]
* 129353719: protein kinase C beta type-like isoform X1 [K19662; EC 2.7.11.13]
* prkcbb (129363217): protein kinase C beta type isoform X1 [K19662; EC 2.7.11.13]
* prkcg (129371521): LOW QUALITY PROTEIN: protein kinase C gamma type [K19663; EC 2.7.11.13]
* notum1a (129363944): O-palmitoleoyl-L-serine hydrolase [K19882; EC 3.1.1.98]
* notum2 (129366771): O-palmitoleoyl-L-serine hydrolase [K19882; EC 3.1.1.98]
* notum1b (129366936): O-palmitoleoyl-L-serine hydrolase [K19882; EC 3.1.1.98]
* ankrd6b (129369224): ankyrin repeat domain-containing protein 6 [K21435]
* ankrd6a (129374630): ankyrin repeat domain-containing protein 6 [K21435]
* ccn4a (129378608): CCN family member 4 [K22471]
* 129372629: R-spondin 2 [K23097]
* rspo3 (129367607): R-spondin 3 [K23098]
* 129368991: R-spondin 3 [K23098]
* cby1 (129377884): protein chibby homolog 1 isoform X1 [K23402]
* ctnnd2b (129361753): catenin delta-2 [K23491]
* ctnnd2a (129364840): catenin delta-2 [K23491]
* smad3b (129364541): mothers against decapentaplegic homolog 3 [K23605]
* 129369520: mothers against decapentaplegic homolog 3 [K23605]
* frzb (129379284): secreted frizzled-related protein 3 [K25481]
* ccdc88c (129374888): protein Daple [K25811]
* apcdd1l (129372889): protein APCDD1 [K25812]
* 129378062: protein APCDD1 [K25812]
